# Carbohydrate metabolism > nucleotide sugar biosynthesis > UDP-D-glucuronic acid biosynthesis > myo-inositol oxidation pathway (MIOP) > myo-inositol oxygenase

Organism: Phyllostachys edulis
Source: MapMan bin assignment (PLAZA 5.0)

Genes assigned to this bin (1):
- PH02Gene38837

Identifier: 3.13.3.2.1
Parent bin: Carbohydrate metabolism > nucleotide sugar biosynthesis > UDP-D-glucuronic acid biosynthesis > myo-inositol oxidation pathway (MIOP)
